Pathway: Secondary bile acid biosynthesis - Helicobacter ailurogastricus
KEGG pathway hail00121
Organism: Helicobacter ailurogastricus (Prokaryotes > Bacteria > Campylobacterota > Helicobacter)
The steps and any description are KEGG's general ones. This genome's genes are matched to them by orthology.
Class: Metabolism > Lipid metabolism

## Genes
* ASB7_10900: 7-alpha-hydroxysteroid dehydrogenase [K00076; EC 1.1.1.159]
